UDP-alpha-D-glucuronate biosynthesis in Serratia ficaria

Class: Nucleotide-sugar biosynthesis. Proteins placed by automatic annotation (unreviewed entries).

Sub-pathway: UDP-alpha-D-glucuronate from UDP-alpha-D-glucose
Step 1 of 1: UDP-glucose 6-dehydrogenase (EC 1.1.1.22). Genes: tuaD (SAMEA4384070_02748, A0A240C395)
  UDP-alpha-D-glucose + 2 NAD(+) + H2O = UDP-alpha-D-glucuronate + 2 NADH + 3 H(+) [RHEA:23596]
